Triacylglycerol biosynthesis in Lysobacter capsici AZ78

Class: Glycerolipid metabolism. Proteins placed by automatic annotation (unreviewed entries).

Member: diacylglycerol O-acyltransferase (EC 2.3.1.20). Genes: AZ78_0397 (A0A108U5C0)
  an acyl-CoA + a 1,2-diacyl-sn-glycerol = a triacyl-sn-glycerol + CoA [RHEA:10868]
